A KEGG organism pathway
Organism: Panthera uncia (snow leopard) (Eukaryotes > Animals > Mammals > Carnivora)
Derived from the reference map by orthology, which does not show that the pathway is active here.

Interactions and regulation (reference wiring, genes placed by orthology)
Key: -> activation, -| inhibition, => induced expression, =| repressed expression, --- binding, -+- dissociation, ..> indirect effect, -/- lost interaction, ... state change.
ATP6V1A group (ATP6V1A, ATP6V1B2, ATP6V1B1, ATP6V1C1, ATP6V1C2, ATP6V1D, ATP6V1E1, ATP6V1E2, ATP6V1F, ATP6V1G3, ATP6V1G1, ATP6V1G2, ATP6V0E2, ATP6V0E1, ATP6V0A2, ATP6V0A1, ATP6V0A4, TCIRG1, ATP6V0D1, ATP6V0D2, ATP6V1H, ATP6AP1, ATP6V0C, ATP6V0B, 125931695 [ATPeV1A]) -> H+ (phosphorylation)
ERO1A -> PDIA4
GNAS/125917302 [GNAS]/125918189 [GNAS] -> ADCY3/ADCY9
KCNQ1 -> Potassium cation (phosphorylation)
KCNQ1 -> PRKACB/PRKACA; SLC12A2; ADCY3/ADCY9 (phosphorylation) via 3',5'-Cyclic AMP
PRKACB/PRKACA -> ADCY3/ADCY9 (phosphorylation) via 3',5'-Cyclic AMP
PRKACB/PRKACA -> CFTR (phosphorylation)
CFTR -> Cl- (phosphorylation)
SLC12A2 -> Potassium cation; Sodium cation; Cl- (phosphorylation)
SLC12A2 -> PRKACB/PRKACA; ADCY3/ADCY9 (phosphorylation) via 3',5'-Cyclic AMP
PRKCA -> PLCG1/PLCG2 (phosphorylation) via Diacylglycerol
PRKCA -> ACTG1/ACTB (phosphorylation)

Genes
PLCG1 (125936595): 1-phosphatidylinositol 4,5-bisphosphate phosphodiesterase gamma-1 isoform X1 [K01116; EC 3.1.4.11]
ATP6V1H (125924691): V-type H+-transporting ATPase subunit H [K02144]
ATP6V1A (125920967): V-type proton ATPase catalytic subunit A isoform X1 [K02145; EC 7.1.2.2]
125931695: V-type proton ATPase catalytic subunit A-like [K02145; EC 7.1.2.2]
ATP6V0D1 (125916316): V-type H+-transporting ATPase subunit d [K02146]
ATP6V0D2 (125924577): V-type H+-transporting ATPase subunit d [K02146]
ATP6V1B2 (125923843): V-type proton ATPase subunit B, brain isoform [K02147]
ATP6V1B1 (125937089): V-type proton ATPase subunit B, kidney isoform [K02147]
ATP6V1C1 (125924776): V-type H+-transporting ATPase subunit C [K02148]
ATP6V1C2 (125937682): V-type H+-transporting ATPase subunit C [K02148]
ATP6V1D (125909431): V-type H+-transporting ATPase subunit D [K02149]
ATP6V1E1 (125918701): V-type H+-transporting ATPase subunit E [K02150]
ATP6V1E2 (125936229): V-type H+-transporting ATPase subunit E [K02150]
ATP6V1F (125930131): V-type H+-transporting ATPase subunit F [K02151]
ATP6V1G3 (125925371): V-type H+-transporting ATPase subunit G [K02152]
ATP6V1G1 (125927205): V-type H+-transporting ATPase subunit G [K02152]
ATP6V1G2 (125938468): V-type H+-transporting ATPase subunit G [K02152]
ATP6V0E2 (125930290): V-type H+-transporting ATPase subunit e [K02153]
ATP6V0E1 (125935001): V-type H+-transporting ATPase subunit e [K02153]
ATP6V0A2 (125914257): LOW QUALITY PROTEIN: V-type proton ATPase 116 kDa subunit a 2 [K02154]
ATP6V0A1 (125926569): V-type proton ATPase 116 kDa subunit a 1 isoform X1 [K02154]
ATP6V0A4 (125930192): V-type proton ATPase 116 kDa subunit a 4 [K02154]
TCIRG1 (125930270): V-type proton ATPase 116 kDa subunit a 3 isoform X1 [K02154]
ATP6V0C (125927198): V-type H+-transporting ATPase 16kDa proteolipid subunit [K02155]
PRKCA (125927372): protein kinase C alpha type [K02677; EC 2.7.11.13]
ATP6V0B (125912672): V-type H+-transporting ATPase 21kDa proteolipid subunit [K03661]
ATP6AP1 (125932089): V-type H+-transporting ATPase S1 subunit [K03662]
PRKACB (125912461): cAMP-dependent protein kinase catalytic subunit beta isoform X1 [K04345; EC 2.7.11.11]
PRKACA (125929088): cAMP-dependent protein kinase catalytic subunit alpha isoform X1 [K04345; EC 2.7.11.11]
125917302: neuroendocrine secretory protein 55 [K04632]
125918189: neuroendocrine secretory protein 55 [K04632]
GNAS (125936451): guanine nucleotide-binding protein G(s) subunit alpha isoforms XLas isoform X1 [K04632]
KCNQ1 (125911519): potassium voltage-gated channel KQT-like subfamily member 1 [K04926]
CFTR (125930080): cystic fibrosis transmembrane conductance regulator [K05031; EC 5.6.1.6]
ACTG1 (125926261): actin, cytoplasmic 2 [K05692]
ACTB (125928308): actin, cytoplasmic 1 [K05692]
TJP1 (125910229): tight junction protein ZO-1 isoform X1 [K05701]
PLCG2 (125916347): 1-phosphatidylinositol 4,5-bisphosphate phosphodiesterase gamma-2 isoform X1 [K05859; EC 3.1.4.11]
TJP2 (125924800): tight junction protein 2 [K06098]
125921364: protein transport protein Sec61 subunit gamma-like [K07342]
SEC61G (125929785): protein transport protein Sec61 subunit gamma [K07342]
125927343: ADP-ribosylation factor 2 [K07937]
ARF1 (125934812): ADP-ribosylation factor 1 [K07937]
ADCY3 (125937626): adenylate cyclase type 3 isoform X1 [K08043; EC 4.6.1.1]
ADCY9 (125926198): adenylate cyclase type 9 [K08049; EC 4.6.1.1]
SEC61B (125920195): protein transport protein Sec61 subunit beta [K09481]
PDIA4 (125930274): protein disulfide-isomerase A4 [K09582; EC 5.3.4.1]
KDELR1 (125915611): ER lumen protein-retaining receptor 1 [K10949]
KDELR3 (125919609): ER lumen protein-retaining receptor 3 [K10949]
KDELR2 (125928293): ER lumen protein-retaining receptor 2 isoform X1 [K10949]
ERO1A (125908775): ERO1-like protein alpha [K10950; EC 1.8.4.-]
SLC12A2 (125934862): solute carrier family 12 member 2 [K10951]
SEC61A2 (125919979): protein transport protein Sec61 subunit alpha isoform X1 [K10956]
SEC61A1 (125929699): protein transport protein Sec61 subunit alpha [K10956]

Name of this pathway: Vibrio cholerae infection - Panthera uncia (snow leopard)
KEGG pathway puc05110
Class: Human Diseases > Infectious disease: bacterial

Cholera toxin (CTX) is one of the main virulence factors of Vibrio cholerae. Once secreted, CTX B-chain (CTXB) binds to ganglioside GM1 on the surface of the host's cells. After binding takes place, the entire CTX complex is carried from plasma membrane (PM) to endoplasmic reticulum (ER). In the ER, the A-chain (CTXA) is recognized by protein disulfide isomerase (PDI), unfolded, and delivered to the membrane where the membrane-associated ER-oxidase, Ero1, oxidizes PDI to release the CTXA into the protein-conducting channel, Sec61. CTXA is then retro-translocated to the cytosol and induces water and electrolyte secretion by increasing cAMP levels via adenylate cyclase (AC) to exert toxicity. Other than CTX, Vibrio cholerae generates several toxins that are perilous to eukaryotic cells. Zonula occludens toxin (ZOT) causes tight junction disruption through protein kinase C-dependent actin polymerization. RTX toxin (RtxA) causes actin depolymerization by covalently cross-linking actin monomers into dimers, trimers, and higher multimers. Vibrio cholerae cytolysin (VCC) is an important pore-forming toxin. The assembly of VCC anion channels in cells cause vacuolization and lysis.
